# Propanoate metabolism - Sphingobacterium siyangense
KEGG pathway ssiy00640
Organism: Sphingobacterium siyangense (Prokaryotes > Bacteria > Bacteroidota > Sphingobacterium)
Projected from a reference pathway through KEGG orthologs, so not all of it need apply to this organism.
Class: Metabolism > Carbohydrate metabolism

[Reactions]
* Propenoyl-CoA <=> 3-Hydroxypropionyl-CoA. 3-Hydroxypropionyl-CoA <=> Propenoyl-CoA + H2O (R03045, EC 4.2.1.17). Catalysed by 3-hydroxyacyl-CoA dehydrogenase / enoyl-CoA hydratase / 3-hydroxybutyryl-CoA epimerase: JVX97_13305.
* Oxaloacetate + Propanoyl-CoA <=> 2-Methylcitrate. 2-Methylcitrate + CoA <=> Propanoyl-CoA + Oxaloacetate + H2O (R00931, EC 2.3.3.5). Catalysed by 2-methylcitrate synthase: prpC (JVX97_13295).
* 2-Methylcitrate => (Z)-But-2-ene-1,2,3-tricarboxylate. 2-Methylcitrate <=> (Z)-But-2-ene-1,2,3-tricarboxylate + H2O (R04424, EC 4.2.1.79). Catalysed by 2-methylcitrate dehydratase: JVX97_13300.
* (Z)-But-2-ene-1,2,3-tricarboxylate <=> (2S,3R)-3-Hydroxybutane-1,2,3-tricarboxylate. (2S,3R)-3-Hydroxybutane-1,2,3-tricarboxylate <=> (Z)-But-2-ene-1,2,3-tricarboxylate + H2O (R04425, EC 4.2.1.99). Catalysed by aconitate hydratase 2 / 2-methylisocitrate dehydratase: JVX97_16295.
* (2S,3R)-3-Hydroxybutane-1,2,3-tricarboxylate <=> Succinate. (2S,3R)-3-Hydroxybutane-1,2,3-tricarboxylate <=> Pyruvate + Succinate (R00409, EC 4.1.3.30). Catalysed by methylisocitrate lyase: prpB (JVX97_13290).
* Propanoyl-CoA <=> Propionyladenylate. Propionyladenylate + CoA <=> AMP + Propanoyl-CoA (R00926, EC 6.2.1.1). Catalysed by acetyl-CoA synthetase: acs (JVX97_05840).
* Propionyladenylate <=> Propanoate. ATP + Propanoate <=> Diphosphate + Propionyladenylate (R01354, EC 6.2.1.1). Catalysed by acetyl-CoA synthetase: acs.
* Enzyme N6-(dihydrolipoyl)lysine => Enzyme N6-(lipoyl)lysine. Enzyme N6-(dihydrolipoyl)lysine + NAD+ <=> Enzyme N6-(lipoyl)lysine + NADH + H+ (R07618, EC 1.8.1.4). Catalysed by dihydrolipoyl dehydrogenase: lpdA (JVX97_27675), lpdA (JVX97_27690), lpdA (JVX97_08915).
* Propenoyl-CoA => Propanoyl-CoA. Propanoyl-CoA + NADP+ <=> Propenoyl-CoA + NADPH + H+ (R00919, EC 1.3.1.-). Catalysed by acrylyl-CoA reductase (NADPH): JVX97_17865.
* Acetyl-CoA => Malonyl-CoA. ATP + Acetyl-CoA + HCO3- <=> ADP + Orthophosphate + Malonyl-CoA (R00742, EC 6.4.1.2). Catalysed by acetyl-CoA carboxylase, biotin carboxylase subunit: accC (JVX97_27340); acetyl-CoA carboxylase carboxyl transferase subunit alpha: JVX97_07765; acetyl-CoA carboxylase carboxyl transferase subunit beta: JVX97_27885; acetyl-CoA carboxylase biotin carboxyl carrier protein: accB (JVX97_27335).
* Succinate <=> Succinyl-CoA. ATP + Succinate + CoA <=> ADP + Orthophosphate + Succinyl-CoA (R00405, EC 6.2.1.5). Catalysed by succinyl-CoA synthetase alpha subunit: sucD (JVX97_27035); succinyl-CoA synthetase beta subunit: sucC (JVX97_27715).
* Glycerone phosphate => Methylglyoxal. Glycerone phosphate <=> Methylglyoxal + Orthophosphate (R01016, EC 4.2.3.3). Catalysed by methylglyoxal synthase: JVX97_16850.

[Modules complete in this genome]
* Methylcitrate cycle (M00982)
